LGALS1
Organism: Canis lupus familiaris

Receptors in cell-cell communication lists:
1. CD69: listed by ConnectomeDB2025; inferred from the human pair; PMID 24752896
2. CD7: listed by ConnectomeDB2025; inferred from the human pair; PMID 10946254
3. ITGB1: listed by ConnectomeDB2025; inferred from the human pair; PMID 14550305
4. PTPRC: listed by ConnectomeDB2025; inferred from the human pair; PMID 10369126